Organism: Gracilibacillus ureilyticus. Proteins placed by automatic annotation (unreviewed entries).

Sub-pathway: heme O from protoheme
Step 1 of 1: heme o synthase (EC 2.5.1.141). Genes: ctaB (SAMN04487944_11425, A0A1H9TJB2), ctaB (SAMN04487944_12446, A0A1H9VKL9)
  heme b + (2E,6E)-farnesyl diphosphate + H2O = Fe(II)-heme o + diphosphate [RHEA:28070]

Pathway: heme O biosynthesis (porphyrin-containing compound metabolism) in Gracilibacillus ureilyticus.
